MapMan bin: Cell cycle organisation > cytokinesis > phragmoplast disassembly > NACK-PQR signalling pathway > MAP-kinase (NRK/MPK)
Species: Phyllostachys edulis
Database: MapMan bin assignment (PLAZA 5.0)
Identifier: 13.4.4.1.4
Parent bin: Cell cycle organisation > cytokinesis > phragmoplast disassembly > NACK-PQR signalling pathway

Genes assigned to this bin (8):
PH02Gene46925, PH02Gene18615, PH02Gene00101, PH02Gene19459, PH02Gene02558, PH02Gene05365, PH02Gene22571, PH02Gene31104
